Organism: Nitrococcus mobilis Nb-231. Proteins placed by automatic annotation (unreviewed entries).

Sub-pathway: S-adenosylmethioninamine from S-adenosyl-L-methionine
Step 1 of 1: adenosylmethionine decarboxylase (EC 4.1.1.50). Genes: speD (NB231_12019, A4BPG1)
  S-adenosyl-L-methionine + H(+) = S-adenosyl 3-(methylsulfanyl)propylamine + CO2 [RHEA:15981]

Pathway: S-adenosylmethioninamine biosynthesis (amine and polyamine biosynthesis) in Nitrococcus mobilis Nb-231.
